MapMan bin: Protein translocation > peroxisome > PEX19 insertion system > PEX3-recruiting component PEX16
Species: Durio zibethinus
Database: MapMan bin assignment (PLAZA 5.0)
Identifier: 23.4.2.3
Parent bin: Protein translocation > peroxisome > PEX19 insertion system

Genes assigned to this bin (2):
- Duzib133G0793
- Duzib138G1778
